Organism: Durio zibethinus
Source: MapMan bin assignment (PLAZA 5.0)

Ribitol kinase (1):
Duzib150G0020

Hydrolase (1):
Duzib128G1599

Synthetase (2):
Duzib132G0448, Duzib248G0471

Pyrophosphatase (1):
Duzib093G0286

Monofunctional GTP cyclohydrolase II (1):
Duzib168G0120

Bifunctional GTP cyclohydrolase II (RibA) and DHBP synthase (4):
Duzib132G1097, Duzib147G1011, Duzib187G0349, Duzib248G1074

Pyrimidine deaminase (2):
Duzib138G0257, Duzib268G0644

Pyrimidine reductase (1):
Duzib106G1853

Pyrimidine phosphatase (2):
Duzib205G0609, Duzib177G0139

Lumazine synthase (2):
Duzib212G0492, Duzib093G0607

Riboflavin synthase (2):
Duzib093G1006, Duzib128G0360

Riboflavin kinase (1):
Duzib235G1360

MapMan bin: Coenzyme metabolism > FMN/FAD biosynthesis
Identifier: 7.10
Parent bin: Coenzyme metabolism
Child terms with annotated genes: Coenzyme metabolism > FMN/FAD biosynthesis > ribitol kinase (1); Coenzyme metabolism > FMN/FAD biosynthesis > FMN hydrolase (1); Coenzyme metabolism > FMN/FAD biosynthesis > FAD synthetase (RibF) (2); Coenzyme metabolism > FMN/FAD biosynthesis > FAD pyrophosphatase (1); Coenzyme metabolism > FMN/FAD biosynthesis > monofunctional GTP cyclohydrolase II (RibA) (1); Coenzyme metabolism > FMN/FAD biosynthesis > bifunctional GTP cyclohydrolase II (RibA) and DHBP synthase (RibB) (4); Coenzyme metabolism > FMN/FAD biosynthesis > pyrimidine deaminase (PyrD) (2); Coenzyme metabolism > FMN/FAD biosynthesis > pyrimidine reductase (PyrR) (1); Coenzyme metabolism > FMN/FAD biosynthesis > pyrimidine phosphatase (PyrP) (2); Coenzyme metabolism > FMN/FAD biosynthesis > lumazine synthase (RibE) (2); Coenzyme metabolism > FMN/FAD biosynthesis > riboflavin synthase (RibC) (2); Coenzyme metabolism > FMN/FAD biosynthesis > riboflavin kinase (1)
